# Mismatch repair - Candidatus Woesebacteria bacterium GW2011_GWF1_31_35
KEGG pathway wba03430
Organism: Candidatus Woesebacteria bacterium GW2011_GWF1_31_35 (Prokaryotes > Bacteria > Bacteria incertae sedis > Bacteria candidate phyla)
Genes are placed on KEGG's reference pathway by orthology. The organism may not use every step.
Only part of this genome's gene assignments is listed here.
Class: Genetic Information Processing > Replication and repair

[Genes]
* UR17_C0001G0810: polymerase III subunit alpha, DNA polymerase III subunit alpha protein [K02337; EC 2.7.7.7]
* UR17_C0001G0658: polymerase III subunit delta', DNA polymerase III subunit delta' protein [K02341; EC 2.7.7.7]
* UR17_C0001G0592: polymerase III subunit gamma and tau, DNA polymerase III subunit gamma/tau protein [K02343; EC 2.7.7.7]
* UR17_C0001G0247: hypothetical protein [K03657; EC 5.6.2.4]
